One subsystem of 1987584.7 (emmamglass/ProbioticsAndWomensHealth), a genome-scale metabolic model of Shewanella carassii: 6 reactions and 1 gene.
The model file names no subsystems; reactions are grouped by the subsystem or pathway that their identifiers have in BiGG, VMH, KEGG or MetaCyc, so a group may be only a fragment of its pathway.
Gene identifiers with a prefix, such as salg:BS332_09385, appear to be sequence matches in KEGG and can belong to other species.

- 2-(2'-Methylthio)ethylmalate ⇌ 3-(2'-Methylthio)ethylmalate in the cytosol. 2-(2'-methylthio)ethylmalate hydroxymutase (EC 5.4.4.-), encoded by salg:BS332_09385.
- 2-(7'-Methylthio)heptylmalate ⇌ 3-(7'-Methylthio)heptylmalate in the cytosol. 2-(3'-methylthio)heptylmalate hydroxymutase (EC 5.4.4.-), encoded by salg:BS332_09385.
- 2-(4'-Methylthio)butylmalate ⇌ 3-(4'-Methylthio)butylmalate in the cytosol. 2-(3'-methylthio)butylmalate hydroxymutase (EC 5.4.4.-), encoded by salg:BS332_09385.
- 2-(5'-Methylthio)pentylmalate ⇌ 3-(5'-Methylthio)pentylmalate in the cytosol. 2-(3'-methylthio)pentylmalate hydroxymutase (EC 5.4.4.-), encoded by salg:BS332_09385.
- 2-(6'-Methylthio)hexylmalate ⇌ 3-(6'-Methylthio)hexylmalate in the cytosol. 2-(3'-methylthio)hexylmalate hydroxymutase (EC 5.4.4.-), encoded by salg:BS332_09385.
- 2-(3'-Methylthio)propylmalate ⇌ 3-(3'-Methylthio)propylmalate in the cytosol. 2-(3'-methylthio)propylmalate hydroxymutase (EC 5.4.4.-), encoded by salg:BS332_09385.

Subsystem: Glucosinolate biosynthesis